UMP biosynthesis via salvage pathway in Sulfurospirillum barnesii SES-3

Class: Pyrimidine metabolism. Proteins placed by automatic annotation (unreviewed entries).

Sub-pathway: UMP from uracil
Step 1 of 1: uracil phosphoribosyltransferase (EC 2.4.2.9). Genes: upp (Sulba_2429, I3Y0H2)
  UMP + diphosphate = 5-phospho-alpha-D-ribose 1-diphosphate + uracil [RHEA:13017]
